Organism: Brachypodium distachyon
Source: MapMan bin assignment (PLAZA 5.0)

Component DDR (6):
- LOC100822445 (uncharacterized LOC100822445)
- LOC100828132 (DDT domain-containing protein DDR4)
- LOC100842857 (DDT domain-containing protein DDR4)
- LOC100843373 (uncharacterized LOC100843373)
- LOC100843696 (DDT domain-containing protein DDR4)
- LOC100845197 (uncharacterized LOC100845197)

Component DDW (2):
LOC100841967 LOC100843729

MapMan bin: Chromatin organisation > nucleosome remodeling > ISWI chromatin remodeling complexes > ISWI-CDD complex
Identifier: 12.4.2.4
Parent bin: Chromatin organisation > nucleosome remodeling > ISWI chromatin remodeling complexes
Child terms with annotated genes: Chromatin organisation > nucleosome remodeling > ISWI chromatin remodeling complexes > ISWI-CDD complex > component DDR (6); Chromatin organisation > nucleosome remodeling > ISWI chromatin remodeling complexes > ISWI-CDD complex > component DDW (2)
